One subsystem of Gut microbiome atlas model msp_1428, a genome-scale metabolic model of unclassified Lachnospiraceae (metagenomic species pangenome msp_1428): 3 reactions.
The model file names no subsystems; reactions are grouped by the subsystem or pathway that their identifiers have in BiGG, VMH, KEGG or MetaCyc, so a group may be only a fragment of its pathway.

- ADP + Carbamoylphosphate -> ATP + H+ + Carbamate in the cytosol. ATP:carbamate phosphotransferase (EC 2.7.2.2), no gene assigned.
- 2 H+ + Nitrite + Cytochrome c2+ -> H2O + Cytochrome c3+ + NO in the cytosol. Ferrocytochrome-c:oxygen oxidoreductase (EC 1.7.2.1), no gene assigned.
- 2 H2O + NH3 + 6 Cytochrome c3+ -> 8 H+ + Nitrite + 6 Cytochrome c2+ in the cytosol. ammonia:ferricytochrome-c oxidoreductase (EC 1.7.2.2), no gene assigned.

Subsystem: Nitrogen metabolism